Riboflavin biosynthesis in Corynebacterium wankanglinii

Class: Cofactor biosynthesis. Proteins placed by automatic annotation (unreviewed entries).

Sub-pathway: 2-hydroxy-3-oxobutyl phosphate from D-ribulose 5-phosphate
Step 1 of 1: 3,4-dihydroxy-2-butanone-4-phosphate synthase (EC 4.1.99.12); GTP cyclohydrolase II (EC 3.5.4.25). Genes: ribBA (HMA55_03605, A0A7V8UTG9)
  D-ribulose 5-phosphate = (2S)-2-hydroxy-3-oxobutyl phosphate + formate + H(+) [RHEA:18457]
  GTP + 4 H2O = 2,5-diamino-6-hydroxy-4-(5-phosphoribosylamino)-pyrimidine + formate + 2 phosphate + 3 H(+) [RHEA:23704]

Sub-pathway: 5-amino-6-(D-ribitylamino)uracil from GTP
Step 2 of 4: diaminohydroxyphosphoribosylaminopyrimidine deaminase (EC 3.5.4.26); 5-amino-6-(5-phosphoribosylamino)uracil reductase (EC 1.1.1.193). Genes: ribD (HMA55_03615, A0A7H0KCC4)
  2,5-diamino-6-hydroxy-4-(5-phosphoribosylamino)-pyrimidine + H2O + H(+) = 5-amino-6-(5-phospho-D-ribosylamino)uracil + NH4(+) [RHEA:21868]
  5-amino-6-(5-phospho-D-ribitylamino)uracil + NADP(+) = 5-amino-6-(5-phospho-D-ribosylamino)uracil + NADPH + H(+) [RHEA:17845]

Sub-pathway: riboflavin from 2-hydroxy-3-oxobutyl phosphate and 5-amino-6-(D-ribitylamino)uracil
Step 1 of 2: 6,7-dimethyl-8-ribityllumazine synthase (EC 2.5.1.78). Genes: ribH (HMA55_03600, A0A7H0K8H3)
  (2S)-2-hydroxy-3-oxobutyl phosphate + 5-amino-6-(D-ribitylamino)uracil = 6,7-dimethyl-8-(1-D-ribityl)lumazine + phosphate + 2 H2O + H(+) [RHEA:26152]
